Protoporphyrin-IX biosynthesis in Vreelandella nanhaiensis

Class: Porphyrin-containing compound metabolism. Proteins placed by automatic annotation (unreviewed entries).

Sub-pathway: 5-aminolevulinate from L-glutamyl-tRNA(Glu)
Step 1 of 2: glutamyl-tRNA reductase (EC 1.2.1.70). Genes: hemA (ELY38_14735, A0A3S0WIK1)
  (S)-4-amino-5-oxopentanoate + tRNA(Glu) + NADP(+) = L-glutamyl-tRNA(Glu) + NADPH + H(+) [RHEA:12344]
Step 2 of 2: glutamate-1-semialdehyde 2,1-aminomutase (EC 5.4.3.8). Genes: hemL (ELY38_10575, A0A3S0W8D0)
  (S)-4-amino-5-oxopentanoate = 5-aminolevulinate [RHEA:14265]

Sub-pathway: coproporphyrinogen-III from 5-aminolevulinate
Step 1 of 4: porphobilinogen synthase (EC 4.2.1.24). Genes: hemB (ELY38_18385, A0A433KGD1)
  2 5-aminolevulinate = porphobilinogen + 2 H2O + H(+) [RHEA:24064]
Step 2 of 4: hydroxymethylbilane synthase (EC 2.5.1.61). Genes: hemC (ELY38_11405, A0A433KNR6)
  4 porphobilinogen + H2O = hydroxymethylbilane + 4 NH4(+) [RHEA:13185]
Step 3 of 4: uroporphyrinogen-III synthase (EC 4.2.1.75). Genes: ELY38_11400 (A0A433KNP8)
  hydroxymethylbilane = uroporphyrinogen III + H2O [RHEA:18965]
Step 4 of 4: uroporphyrinogen decarboxylase (EC 4.1.1.37). Genes: hemE (ELY38_11940, A0A433KP76)
  uroporphyrinogen III + 4 H(+) = coproporphyrinogen III + 4 CO2 [RHEA:19865]

Sub-pathway: protoporphyrinogen-IX from coproporphyrinogen-III (AdoMet route)
Step 1 of 1: coproporphyrinogen dehydrogenase (EC 1.3.98.3). Genes: hemN (ELY38_18065, A0A3S0XQN2)
  coproporphyrinogen III + 2 S-adenosyl-L-methionine = protoporphyrinogen IX + 2 5'-deoxyadenosine + 2 L-methionine + 2 CO2 [RHEA:15425]

Sub-pathway: protoporphyrinogen-IX from coproporphyrinogen-III (O2 route)
Step 1 of 1: coproporphyrinogen oxidase (EC 1.3.3.3). Genes: hemF (ELY38_02795, A0A3S0Y7Q5)
  coproporphyrinogen III + O2 + 2 H(+) = protoporphyrinogen IX + 2 CO2 + 2 H2O [RHEA:18257]

Sub-pathway: protoporphyrin-IX from protoporphyrinogen-IX
Step 1 of 1. Genes: ELY38_13580 (A0A433KLS7), hemJ (ELY38_10585, A0A433KNC3)
  protoporphyrinogen IX + 3 A = protoporphyrin IX + 3 AH2 [RHEA:62000]
